DTDP-L-rhamnose biosynthesis in Vreelandella nigrificans

Class: Carbohydrate biosynthesis. Proteins placed by automatic annotation (unreviewed entries).

Member: dTDP-4-dehydrorhamnose 3,5-epimerase (EC 5.1.3.13). Genes: rfbC (CPA45_22275, A0A2A4HGZ4)
  dTDP-4-dehydro-6-deoxy-alpha-D-glucose = dTDP-4-dehydro-beta-L-rhamnose [RHEA:16969]
Member: dTDP-4-dehydrorhamnose reductase (EC 1.1.1.133). Genes: rfbD (CPA45_22265, A0A2A4HHA5)
  dTDP-beta-L-rhamnose + NADP(+) = dTDP-4-dehydro-beta-L-rhamnose + NADPH + H(+) [RHEA:21796]
